EMBL GEMs Sphingorhabdus marina DSM 22363: Aromatic Compounds Degradation, B Ketoadipate pathway
Organism: Sphingorhabdus marina DSM 22363
5 reactions and 1 gene.
The model file names no subsystems; reactions are grouped by the subsystem or pathway that their identifiers have in BiGG, VMH, KEGG or MetaCyc, so a group may be only a fragment of its pathway.

1. Coniferyl alcohol dehydrogenase (COALCDH)
   NAD+ + Coniferol -> H+ + NADH + Coniferyl aldehyde  (cytosol)

2. Coniferyl aldehyde dehydrogenase (COALDDH), EC 1.2.1.68
   H2O + NAD+ + Coniferyl aldehyde -> 2 H+ + NADH + Ferulate  (cytosol)
   Genes: WP_084192772.1

3. Feruloyl coenzyme A synthetase  AMP forming (FERULCOAS), EC 6.2.1.34
   ATP + CoA + Ferulate -> AMP + Diphosphate + Feruloyl-CoA  (cytosol)

4. Enoyl coa hydratasealdolase (FCOAHA), EC 4.1.2.41
   H2O + Feruloyl-CoA -> Acetyl-CoA + Vanillin  (cytosol)

5. Vanillateoxygen oxidoreductase  demethylating (VNTDM), EC 1.14.13.82
   H+ + NADH + O2 + Vanillate -> Formaldehyde + H2O + NAD+ + 3,4-Dihydroxybenzoate  (cytosol)